A KEGG organism pathway
Organism: Maniola jurtina (meadow brown) (Eukaryotes > Animals > Insects > Lepidoptera)
The steps and any description are KEGG's general ones. This genome's genes are matched to them by orthology.

Interactions and regulation (reference wiring, genes placed by orthology)
  Key: -> activation, -| inhibition, => induced expression, =| repressed expression, --- binding, -+- dissociation, ..> indirect effect, -/- lost interaction, ... state change.
  123871147 [ANO4] ... Phosphatidylserine
  ATP8A/123869465 [ATP11] --- CDC50
  ATP8A/123869465 [ATP11] ... Phosphatidylserine
  Crt --- 123865431 [LRP1]
  123865431 [LRP1] --- ced-6
  ced-6 -> RhoL/Mtl/123872138 [RAC1]
  drpr --- ced-6
  hop phosphorylates rl
  Dsor1 phosphorylates rl
  rl => SERCA (indirect effect)
  SERCA -| CaMKII (indirect effect)
  CaMKII phosphorylates P38mapk
  P38mapk phosphorylates MAPk-Ak2
  Rab5 --- Vps8 group (Vps8, Vps11, Vps16A, dor, car)
  Mkp3 -| rl
  Vps11 group (Vps11, Vps16A, dor, car, Vps39, lt) --- Rab7

Genes
  Casp-4 (123865775): caspase-7-like [K04397; EC 3.4.22.60]
  ICE (123866400): caspase-like isoform X1 [K04397; EC 3.4.22.60]
  Caspase1 (123881005): caspase-1 [K04397; EC 3.4.22.60]
  123868191: sphingosine kinase 1-like [K04718; EC 2.7.1.91]
  iPLA2-VIA (123868051): 85/88 kDa calcium-independent phospholipase A2 [K16343; EC 3.1.1.4]
  Tace (123874356): ADAM 17-like protease [K06059; EC 3.4.24.86]
  123865156: disintegrin and metalloproteinase domain-containing protein 10-like [K06704; EC 3.4.24.81]
  123867426: uncharacterized protein LOC123867426 [K06704; EC 3.4.24.81]
  kuz (123867893): disintegrin and metalloproteinase domain-containing protein 10 [K06704; EC 3.4.24.81]
  123875242: hypoxia-inducible factor 1-alpha-like isoform X1 [K08268]
  tgo (123872721): aryl hydrocarbon receptor nuclear translocator homolog [K09097]
  hop (123875692): tyrosine-protein kinase hopscotch [K04447; EC 2.7.10.2]
  rl (123880947): mitogen-activated protein kinase 1 [K04371; EC 2.7.11.24]
  Dsor1 (123874657): dual specificity mitogen-activated protein kinase kinase dSOR1 [K04368; EC 2.7.12.2]
  CrebB (123880873): cyclic AMP response element-binding protein B isoform X1 [K05870]
  SERCA (123880934): calcium-transporting ATPase sarcoplasmic/endoplasmic reticulum type isoform X1 [K05853; EC 7.2.2.10]
  CaMKII (123867216): calcium/calmodulin-dependent protein kinase type II alpha chain [K04515; EC 2.7.11.17]
  P38mapk (123870311): mitogen-activated protein kinase p38b isoform X1 [K04441; EC 2.7.11.24]
  MAPk-Ak2 (123870651): MAP kinase-activated protein kinase 2 isoform X1 [K04443; EC 2.7.11.1]
  Mkp3 (123867181): dual specificity protein phosphatase Mpk3 [K04459; EC 3.1.3.16, 3.1.3.48]
  123871147: anoctamin-4 [K19499]
  ATP8A (123865952): probable phospholipid-transporting ATPase IA isoform X1 [K14802; EC 7.6.2.1]
  123869465: phospholipid-transporting ATPase IF [K26934; EC 7.6.2.1]
  CDC50 (123870869): cell cycle control protein 50A [K26935]
  Fak (123865147): focal adhesion kinase 1 isoform X1 [K05725; EC 2.7.10.2]
  Crk (123877208): adapter molecule Crk [K04438]
  Ced-12 (123869281): engulfment and cell motility protein 1 [K12366]
  RhoL (123864326): ras-like GTP-binding protein RhoL isoform X1 [K04392]
  Mtl (123869121): ras-related C3 botulinum toxin substrate 1 [K04392]
  123872138: ras-related protein Rac1 [K04392]
  Crt (123866870): calreticulin [K08057]
  123865431: prolow-density lipoprotein receptor-related protein 1-like [K04550]
  drpr (123867824): protein draper isoform X1 [K24068]
  ced-6 (123878985): PTB domain-containing adapter protein ced-6 isoform X1 [K23285]
  Rab5 (123864925): ras-related protein Rab-5B isoform X1 [K07888]
  Vps8 (123868377): vacuolar protein sorting-associated protein 8 homolog isoform X1 [K20178]
  Vps11 (123873791): vacuolar protein sorting-associated protein 11 homolog [K20179]
  Vps16A (123869136): vacuolar protein sorting-associated protein 16 homolog [K20180]
  dor (123871820): vacuolar protein sorting-associated protein 18 homolog isoform X1 [K20181]
  car (123870864): vacuolar protein sorting-associated protein 33A [K20182]
  Rab14 (123866818): ras-related protein Rab-14 isoform X1 [K07881]
  Vps39 (123873233): vam6/Vps39-like protein [K20183]
  lt (123871679): vacuolar protein sorting-associated protein 41 homolog [K20184]
  Rab7 (123864913): ras-related protein Rab-7a [K07897; EC 3.6.5.2]
  arg (123864625): arginase, hepatic isoform X1 [K01476; EC 3.5.3.1]
  123865204: ornithine decarboxylase 1-like isoform X1 [K01581; EC 4.1.1.17]
  123865997: ornithine decarboxylase 2-like [K01581; EC 4.1.1.17]
  123865998: ornithine decarboxylase 2-like [K01581; EC 4.1.1.17]
  123879915: carnitine O-palmitoyltransferase 1, muscle isoform-like [K08765; EC 2.3.1.21]
  whd (123880487): carnitine O-palmitoyltransferase 1, liver isoform [K08765; EC 2.3.1.21]
  RFeSP (123866187): cytochrome b-c1 complex subunit Rieske, mitochondrial [K00411; EC 7.1.1.8]
  123880662: cytochrome b-c1 complex subunit Rieske, mitochondrial-like [K00411; EC 7.1.1.8]
  exd (123864945): homeobox protein extradenticle isoform X1 [K09355]
  123864729: lipase 3-like [K01052; EC 3.1.1.13]
  123867479: lipase 3-like [K01052; EC 3.1.1.13]
  123868466: lipase 1-like [K01052; EC 3.1.1.13]
  123872259: lipase 1-like [K01052; EC 3.1.1.13]
  123872261: lipase member K-like [K01052; EC 3.1.1.13]
  123872623: lipase member J-like [K01052; EC 3.1.1.13]
  123875532: lipase 3-like [K01052; EC 3.1.1.13]
  123865692: phospholipase A2 group XV-like [K06129; EC 3.1.1.5]
  123869196: glucose transporter type 1-like isoform X1 [K07299]
  123879690: solute carrier family 2, facilitated glucose transporter member 1-like [K07299]
  123879691: solute carrier family 2, facilitated glucose transporter member 1-like [K07299]
  Glut1 (123880167): glucose transporter type 1 isoform X1 [K07299]
  csw (123865893): tyrosine-protein phosphatase corkscrew [K07293; EC 3.1.3.48]
  123880730: tyrosine-protein phosphatase corkscrew-like [K07293; EC 3.1.3.48]

Compounds on the reference map, across all species
ATP; NAD+; S-Adenosyl-L-methionine; D-Glucose; L-Arginine; L-Methionine; UTP; L-Ornithine; Putrescine; Fatty acid; (S)-Lactate; Cholesterol; Prostaglandin E2; Cholesterol ester; Phosphatidylserine; 1-Acyl-sn-glycero-3-phosphocholine; Sphingosine 1-phosphate; Lipoxin A4; 25-Hydroxycholesterol; Cholest-5-ene-3beta,26-diol; Resolvin D1

Name of this pathway: Efferocytosis - Maniola jurtina (meadow brown)
KEGG pathway mju04148
Class: Cellular Processes > Transport and catabolism

Related pathways
  Glycolysis / Gluconeogenesis; Autophagy - animal; Phagosome
